Organism: Brassica rapa FPsc
Source: Brapa_fpscCyc enzyme list, placed on PMN pathways by enzyme name (computationally predicted pathway/genome database)

Steps:
1. chorismate => prephenate (EC 5.4.99.5)
   enzyme: chorismate mutase, encoded by Brara.I00338, Brara.F03097, Brara.G02483, Brara.G02869, Brara.B00384
2. prephenate + L-glutamate <=> L-arogenate + 2-oxoglutarate (EC 2.6.1.79)
   no enzyme is linked to this step in the database
3. H+ + L-arogenate => CO2 + H2O + L-phenylalanine (EC 4.2.1.91)
   enzyme: arogenate dehydratase, encoded by Brara.D01664, Brara.F00790, Brara.I05315, Brara.I05316, Brara.F01955, Brara.H02691, Brara.C03221, Brara.B00983, Brara.E03187, Brara.J01460

Genes (15): Brara.I00338, Brara.F03097, Brara.G02483, Brara.G02869, Brara.B00384, Brara.D01664, Brara.F00790, Brara.I05315, Brara.I05316, Brara.F01955, Brara.H02691, Brara.C03221, Brara.B00983, Brara.E03187, Brara.J01460

This is the pathway L-phenylalanine biosynthesis II

Identifier: PWY-3462
Pathway class: L-phenylalanine Biosynthesis
Part of: superpathway of L-phenylalanine and L-tyrosine biosynthesis
Evidence in the reference record: computational

Summary (from the reference record of this pathway):
The three aromatic amino acids, tryptophan, tyrosine, and phenylalanine, derived from the common precursor chorismate, are not only constituents of proteins but also precursors of many secondary metabolites found in plants. There are two possible routes to synthesize phenylalanine from the intermediate prephenate: via arogenate by the activity of prephenate aminotransferase or via phenylpyruvate by the activity of prephenate dehydratase. The phenylpyruvate route has been confirmed in many microorganisms including E.coli and yeast. However, compiling evidence suggests that many plants employ the arogenate route. There is so far no evidence for the phenylpyruvate route in plants. Prephenate dehydratase has never been detected in any plants. Yet, the two alternative routes have been reported co-exist in many microorganisms. Arogenate is the branch-point and the immediate precursor for the synthesis of both tyrosine and phenylalanine. Arogenate dehydratase is the key enzyme channeling arogenate towards phenylalanine synthesis. Its activity is strongly feedback inhibited by phenylalanine.
